ammonium transport

Organism: Physcomitrella patens
Source: MossCyc enzyme list, placed on PMN pathways by enzyme name (computationally predicted pathway/genome database)

Steps:
1. ammonium [out] => ammonium [in]
   enzyme: ammonium transporter, encoded by Pp3c10_10460, Pp3c5_13670, Pp3c6_17000, Pp3c25_12520, Pp3c2_15630, Pp3c22_5530, Pp3c14_13820, Pp3c19_2270, Pp3c12_11680, Pp3c16_12080, Pp3c16_22550

Genes (11): Pp3c10_10460, Pp3c5_13670, Pp3c6_17000, Pp3c25_12520, Pp3c2_15630, Pp3c22_5530, Pp3c14_13820, Pp3c19_2270, Pp3c12_11680, Pp3c16_12080, Pp3c16_22550

Identifier: PWY-5986
Pathway class: Nitrogen Compound Metabolism; Transport
Evidence in the reference record: experimental
References: PMID 17026539

Summary (from the reference record of this pathway):
Ammonium transport is necessary to transport ammonium from the soil into the root plasma. They play a role in making available ammonium for several metabolic processes, like the conversion of glycine to serine in the photorespiratory nitrogen cycle, deamination of pheylalanine, and degradation of amino acids. The protonated form of ammonium is the one that is available from the soil. It is common in the cytosol, mitochondria, vacoules and in the phloem and xylem of plants. Physiological studies have shown that there are two types of ammonium transporters, HAT and LAT i.e high and low affinity transporters in plants [PMID 1261225]. The expression of these transporters in shoots and roots indicate that they could be involved in intracellular transport within the plant in addition to transporting ammonium from the soil across the root plasma membrane [PMID 14701935]. These are transmembrane proteins belonging to ammonium transporter/methylamine permease/rhesus (AMT/MEP/Rh) protein family, present in all organisms [PMID 17026539].
